Photosynthesis > photorespiration > glycine decarboxylase complex > glycine dehydrogenase component P-protein
Allium sativum, MapMan bin assignment (PLAZA 5.0)

Identifier: 1.3.4.1
Parent bin: Photosynthesis > photorespiration > glycine decarboxylase complex

Genes assigned to this bin (1):
- Asa2G06711
